Arginine biosynthesis - Rathayibacter toxicus WAC3373
KEGG pathway rtc00220
Organism: Rathayibacter toxicus WAC3373 (Prokaryotes > Bacteria > Actinomycetota > Rathayibacter)
The steps and any description are KEGG's general ones. This genome's genes are matched to them by orthology.
Class: Metabolism > Amino acid metabolism

## Ornithine biosynthesis, glutamate => ornithine (module M00028, complete in this genome)
(1) L-Glutamate => N-Acetyl-L-glutamate. Acetyl-CoA + L-Glutamate <=> CoA + N-Acetyl-L-glutamate (R00259, EC 2.3.1.1). Catalysed by amino-acid N-acetyltransferase: APU90_06740; glutamate N-acetyltransferase / amino-acid N-acetyltransferase: APU90_01870.
(2) N-Acetyl-L-glutamate => N-Acetyl-L-glutamate 5-phosphate. ATP + N-Acetyl-L-glutamate <=> ADP + N-Acetyl-L-glutamate 5-phosphate (R02649, EC 2.7.2.8). Catalysed by acetylglutamate kinase: APU90_01865.
(3) N-Acetyl-L-glutamate 5-phosphate => N-Acetyl-L-glutamate 5-semialdehyde. N-Acetyl-L-glutamate 5-semialdehyde + Orthophosphate + NADP+ <=> N-Acetyl-L-glutamate 5-phosphate + NADPH + H+ (R03443, EC 1.2.1.38). Catalysed by N-acetyl-gamma-glutamyl-phosphate reductase: APU90_01875.
(4) N-Acetyl-L-glutamate 5-semialdehyde => N-Acetylornithine. N-Acetylornithine + 2-Oxoglutarate <=> N-Acetyl-L-glutamate 5-semialdehyde + L-Glutamate (R02283, EC 2.6.1.11). Catalysed by acetylornithine/N-succinyldiaminopimelate aminotransferase: APU90_01860.
(5) N-Acetylornithine <=> L-Ornithine. N-Acetylornithine + L-Glutamate <=> L-Ornithine + N-Acetyl-L-glutamate (R02282, EC 2.3.1.35). Catalysed by glutamate N-acetyltransferase / amino-acid N-acetyltransferase: APU90_01870.

## Arginine biosynthesis, ornithine => arginine (module M00844, complete in this genome)
(1) Carbamoyl phosphate + L-Ornithine => L-Citrulline. Carbamoyl phosphate + L-Ornithine <=> Orthophosphate + L-Citrulline (R01398, EC 2.1.3.3). Catalysed by ornithine carbamoyltransferase: APU90_03590, APU90_01855.
(2) L-Citrulline + L-Aspartate => N-(L-Arginino)succinate. ATP + L-Citrulline + L-Aspartate <=> AMP + Diphosphate + N-(L-Arginino)succinate (R01954, EC 6.3.4.5). Catalysed by argininosuccinate synthase: APU90_01660.
(3) N-(L-Arginino)succinate => L-Arginine + Fumarate. N-(L-Arginino)succinate <=> Fumarate + L-Arginine (R01086, EC 4.3.2.1). Catalysed by argininosuccinate lyase: APU90_01850.

## Ornithine-ammonia cycle (module M00978, partly present)
(1) Ammonia => L-Glutamine. ATP + L-Glutamate + Ammonia <=> ADP + Orthophosphate + L-Glutamine (R00253, EC 6.3.1.2). Catalysed by glutamine synthetase: APU90_00280, APU90_00290.
(2) L-Glutamine => Carbamoyl phosphate. 2 ATP + L-Glutamine + HCO3- + H2O <=> 2 ADP + Orthophosphate + L-Glutamate + Carbamoyl phosphate (R00575, EC 6.3.5.5). Catalysed by carbamoyl-phosphate synthase large subunit: carB (APU90_10030); carbamoyl-phosphate synthase small subunit: APU90_10025.
(3) Carbamoyl phosphate => L-Citrulline. Reaction R01398 (APU90_03590, APU90_01855), as in step 1 of module M00844.
(4) L-Citrulline => N-(L-Arginino)succinate. Reaction R01954 (APU90_01660), as in step 2 of module M00844.
(5) N-(L-Arginino)succinate => L-Arginine. Reaction R01086 (APU90_01850), as in step 3 of module M00844.
(6) L-Arginine => CO2 + Ammonia. Reaction R13308. No gene is listed for this step.

## Further reactions
L-Glutamine => Ammonia. L-Glutamine + H2O <=> L-Glutamate + Ammonia (R00256, EC 3.5.1.2, 6.3.5.5). Catalysed by carbamoyl-phosphate synthase large subunit: carB; carbamoyl-phosphate synthase small subunit: APU90_10025; phosphoribosylformylglycinamidine synthase subunit PurQ / glutaminase: APU90_06260.
2-Oxoglutarate => L-Glutamate. L-Aspartate + 2-Oxoglutarate <=> Oxaloacetate + L-Glutamate (R00355, EC 2.6.1.1). Catalysed by aspartate aminotransferase: APU90_07315.

## Modules complete in this genome
Ornithine biosynthesis, glutamate => ornithine (M00028)
Arginine biosynthesis, ornithine => arginine (M00844)
